L-dopa and L-dopachrome biosynthesis in Halopteris paniculata
Subsystem of phaeogem Halopteris paniculata, a genome-scale metabolic model of Halopteris paniculata. It holds 3 reactions and 3 genes.

reaction | equation | compartment | EC | gene rule | PMID
MONOPHENOL-MONOOXYGENASE-RXN: L-Tyrosine,L-dopa:oxygen oxidoreductase | L-tyrosine + dioxygen → dopaquinone + H2O | cytosol | - | (H_paniculata_contig11110_719_1) or (H_paniculata_contig7150_15127_1) or (H_paniculata_contig1261_1635_1) | -
RXN-11369: rxn02609 | dopaquinone + leucodopachrome → L-dopachrome + L-dopa | cytosol | - | - | -
RXN-8483: rxn11972 | dopaquinone → H+ + leucodopachrome | cytosol | - | - | -

Genes: H_paniculata_contig11110_719_1, H_paniculata_contig7150_15127_1, H_paniculata_contig1261_1635_1